# Other glycan degradation - Phocoenobacter atlanticus
KEGG pathway patl00511
Organism: Phocoenobacter atlanticus (Prokaryotes > Bacteria > other Gammaproteobacteria > Phocoenobacter)
The steps and any description are KEGG's general ones. This genome's genes are matched to them by orthology.
Class: Metabolism > Glycan biosynthesis and metabolism

Genes:
  KGI96_02085: DUF4981 domain-containing protein [K01190; EC 3.2.1.23]
  KGI96_00600: alpha-L-fucosidase [K01206; EC 3.2.1.51]
